Organism: Temnothorax curvispinosus. Proteins placed by automatic annotation (unreviewed entries).

Sub-pathway: selenocysteinyl-tRNA(Sec) from L-seryl-tRNA(Sec) (archaeal/eukaryal route)
Step 2 of 2: O-phospho-L-seryl-tRNA(Sec):L-selenocysteinyl-tRNA synthase (EC 2.9.1.2). Genes: LOC112462657 (A0A6J1QPE7)
  O-phospho-L-seryl-tRNA(Sec) + selenophosphate + H2O = L-selenocysteinyl-tRNA(Sec) + 2 phosphate [RHEA:25041]

Pathway: selenocysteinyl-tRNA(Sec) biosynthesis (aminoacyl-trna biosynthesis) in Temnothorax curvispinosus.
